AGORA2 Aeromonas jandaei Riv2, a genome-scale metabolic model of Aeromonas jandaei Riv2: subsystems with one or two reactions

Phosphonate and phosphinate metabolism
1. 2 aminoethylphosphonate pyruvate transaminase (AEPPT), EC 2.6.1.37
   (2-Aminoethyl)phosphonate + Pyruvate → L-alanine + Phosphonoacetaldehyde  (cytosol)
   Genes: g.239699.CDS.3609

Ascorbate and aldarate metabolism
1. L-ascorbate 6-phosphate lactonase (ASCBPL), EC 3.1.1.-
   L-ascorbate-6-phosphate + Water → 3-keto-L-gulonate-6-phosphate + proton  (cytosol)
   Genes: g.239699.CDS.24
2. galactarate dehydratase (GALCTD), EC 4.2.1.42
   D-Galactarate → 5-Dehydro-4-deoxy-D-glucarate + Water  (cytosol)
   Genes: g.239699.CDS.1173 or g.239699.CDS.1389

Transport, extracellular
1. Benzamide diffusion extracellular to periplasm (BZAMtex)
   Benzamide [extracellular space] ⇌ Benzamide [periplasm]

Methane metabolism
1. formaldehyde dehydrogenase (FALDH2), EC 1.1.1, 1.1.1.284
   hydroxymethylglutathione + Nicotinamide adenine dinucleotide ⇌ S-formylglutathionate(1-) + proton + Nicotinamide adenine dinucleotide - reduced  (cytosol)
   Genes: g.239699.CDS.2398
2. S-(hydroxymethyl)glutathione:NADP+ oxidoreductase (SHMGTyOX), EC 1.1.1.284
   S-(hydroxymethyl)glutathione(1-) + Nicotinamide adenine dinucleotide phosphate ⇌ S-formylglutathionate(1-) + proton + Nicotinamide adenine dinucleotide phosphate - reduced  (cytosol)
   Genes: g.239699.CDS.2398

Nucleotide sugar metabolism
1. Glucose-1-Phosphate Thymidylyltransferase (G1PTT), EC 2.7.7.24
   dTTP + D-Glucose 1-phosphate + proton → dTDP-glucose(2-) + Diphosphate  (cytosol)
   Genes: g.239699.CDS.3292 or g.239699.CDS.1706
2. DTDPglucose 4, 6-Dehydratase (TDPGDH), EC 4.2.1.46
   dTDP-glucose(2-) → dTDP-4-dehydro-6-deoxy-alpha-D-glucose(2-) + Water  (cytosol)
   Genes: g.239699.CDS.1389 or g.239699.CDS.1173

tRNA Charging
1. glutamyl-tRNA reductase (GLUTRR), EC 1.2.1.70
   L-Glutamyl-tRNA(Glu) + proton + Nicotinamide adenine dinucleotide phosphate - reduced → L-Glutamate 1-semialdehyde + Nicotinamide adenine dinucleotide phosphate + tRNA (Glu)  (cytosol)
   Genes: g.239699.CDS.3652
2. Glutamyl-tRNA synthetase (GLUTRS), EC 6.1.1.17
   ATP + L-glutamate + tRNA (Glu) → AMP + L-Glutamyl-tRNA(Glu) + Diphosphate  (cytosol)
   Genes: g.239699.CDS.570

Tetrahydrobiopterin metabolism
1. GTP Cyclohydrolase I (GTPCI), EC 3.5.4.16
   GTP + Water → 7,8-dihydroneopterin 3-triphosphate(4-) + Formate + proton  (cytosol)
   Genes: g.239699.CDS.1068 or g.239699.CDS.2163

Miscellaneous
1. Carboxylic Acid Dissociation (H2CO3D), EC 4.2.1.1
   Carbon dioxide + Water ⇌ proton + Bicarbonate  (cytosol)
   Genes: g.239699.CDS.2706
2. Peroxidase (Multiple Substrates) (PRDX), EC 1.11.1.21, 1.11.1.6, 1.11.1.7
   Hydrogen peroxide + methanol → formaldehyde + 2 Water  (cytosol)
   Genes: g.239699.CDS.1851 or g.239699.CDS.1851

Drug metabolism
1. H+/K+ Gastric/Non-Gastric P-ATPase And ABC ATPase, periplasmatic (HKtpp), EC 3.6.3.10, 3.6.3.12
   ATP [cytosol] + Water [cytosol] + potassium [periplasm] → ADP [cytosol] + proton [periplasm] + potassium [cytosol] + hydrogenphosphate [cytosol]
2. NAD(P) transhydrogenase, periplasmatic (THD2pp), EC 1.6.1.1
   2 proton [periplasm] + Nicotinamide adenine dinucleotide - reduced [cytosol] + Nicotinamide adenine dinucleotide phosphate [cytosol] → 2 proton [cytosol] + Nicotinamide adenine dinucleotide [cytosol] + Nicotinamide adenine dinucleotide phosphate - reduced [cytosol]

Biosynthesis of siderophore group nonribosomal peptides
1. isochorismatase (ICHORT), EC 3.3.2.1
   Water + Isochorismate → 2,3-Dihydro-2,3-dihydroxybenzoate + Pyruvate  (cytosol)
   Genes: g.239699.CDS.3881 or g.239699.CDS.2387

Taurine and hypotaurine metabolism
1. 3-Sulfoalanine Carboxy-Lyase (LCYSTCBOXL), EC 4.1.1.15, 4.1.1.29
   L-cysteate(1-) + proton → Carbon dioxide + Taurine  (cytosol)
   Genes: g.239699.CDS.14

O-glycan degradation
1. Sialidase, Cytosol (Neu2) (NEU23)
   GT1b + Water → N-acetylneuraminate + GD1b  (cytosol)
   Genes: g.239699.CDS.3459

Benzoate degradation
1. 3-oxoadipate enol-lactone hydrolase (OXOAEL), EC 3.1.1.24
   5-Oxo-4,5-dihydrofuran-2-acetate + Water → 3-Oxoadipate + proton  (cytosol)
   Genes: g.239699.CDS.2041 or g.239699.CDS.1972

Aminophosphonate metabolism
1. phosphonoacetaldehyde hydrolase (PACTH), EC 3.11.1.1
   Water + Phosphonoacetaldehyde → Acetaldehyde + hydrogenphosphate  (cytosol)
   Genes: g.239699.CDS.3312

CoA catabolism
1. (R)-Pantetheine Amidohydrolase (PNTEH), EC 3.5.1.92
   Water + pantetheine → cysteaminium + (R)-Pantothenate  (cytosol)
   Genes: g.239699.CDS.1255
2. ATP:Pantothenate 4-Phosphotransferase (r0679), EC 2.7.1.33
   N-[(R)-pantothenoyl]-L-cysteinate + ATP ⇌ N-((R)-4-Phosphopantothenoyl)-L-cysteine + ADP + proton  (cytosol)
   Genes: g.239699.CDS.2678

Oxidative phosphorylation
1. Inorganic Diphosphatase (PPA), EC 3.6.1.1
   Water + Diphosphate → proton + 2 hydrogenphosphate  (cytosol)
   Genes: g.239699.CDS.1272 or g.239699.CDS.3752

Others
1. NADPH protein-disulfide oxidoreductase (PRODTHLOX)
   Nicotinamide adenine dinucleotide phosphate + Protein dithiol ⇌ proton + Nicotinamide adenine dinucleotide phosphate - reduced + Protein disulfide  (cytosol)
   Genes: g.239699.CDS.3968
2. Peptide-methionine thioredoxin-disulfide S-oxidoreductase (TRDOXOX)
   Water + Peptide-L-methionine + Oxidized thioredoxin ⇌ Peptide-L-methionine (R)-S-oxide + Reduced thioredoxin  (cytosol)
   Genes: g.239699.CDS.3565

Vitamin A metabolism
1. Retinol Dehydrogenase (All-Trans) (RDH1), EC 1.1.1.1, 1.1.1.105
   Nicotinamide adenine dinucleotide + All-trans-Retinol ⇌ proton + Nicotinamide adenine dinucleotide - reduced + All-trans-Retinal  (cytosol)
   Genes: g.239699.CDS.1252 or g.239699.CDS.1785 or g.239699.CDS.1714 or g.239699.CDS.3042

Bile acid synthesis
1. Palmitoyl Coenzyme A Hydrolase (RE1834C)
   choloyl-CoA(4-) + Water → Cholate + Coenzyme A + proton  (cytosol)
   Genes: g.239699.CDS.368 or g.239699.CDS.471
2. Alcohol Dehydrogenase Bile Acid Biosynthesis (r0739)
   Nicotinamide adenine dinucleotide + 5beta-cholestane-3alpha,7alpha,26-triol ⇌ proton + Nicotinamide adenine dinucleotide - reduced + 3alpha,7alpha-dihydroxy-5beta-cholestan-26-al  (cytosol)
   Genes: g.239699.CDS.1785 or g.239699.CDS.1252 or g.239699.CDS.3042 or g.239699.CDS.1714

Lipoate metabolism
1. RE1944 (RE1944C), EC 2.3.1.65
   ATP + Lipoate ⇌ lipoyl-AMP(1-) + Diphosphate  (cytosol)
   Genes: g.239699.CDS.1741

Carbon fixation in photosynthetic organisms
1. Sedoheptulose 1,7-bisphosphate 1-phosphohydrolase (S17BPH)
   Water + Sedoheptulose 1,7-bisphosphate → hydrogenphosphate + Sedoheptulose 7-phosphate  (cytosol)
   Genes: g.239699.CDS.30

Selenoamino acid metabolism
1. Se-Adenosylselenohomocysteine Hydrolase (SEAHCYSHYD), EC 3.3.1.1
   Water + Se-Adenosylselenohomocysteine → Adenosine + Selenohomocysteine  (cytosol)
   Genes: g.239699.CDS.2387 or g.239699.CDS.3881
2. Selenophosphate Synthase (SELNPS), EC 2.7.9.3
   ATP + Water + Selenide → AMP + hydrogenphosphate + Selenophosphate  (cytosol)
   Genes: g.239699.CDS.693